# Tp5g09860 targets

Organism: Thellungiella parvula
Source: PlantRegMap
Method: promoter motif matches that lie in conserved elements or pass the FunTFBS conservation filter

Targets with a functional binding site (FunTFBS) (5):
Tp1g18670, Tp1g38370, Tp2g12450, Tp7g18750, Tp7g21680

Targets with a motif in a conserved element (59):
Tp3g20610, Tp4g05980, Tp2g02390, Tp2g11130, Tp4g20540, Tp6g00520, Tp2g19390, Tp7g16590, Tp7g02380, Tp1g14030, Tp1g06960, Tp2g20430, Tp5g32260, Tp7g26470, Tp4g24810, Tp4g13000, Tp1g07020, Tp5g23130, Tp5g32760, Tp4g28910, Tp3g17090, Tp3g07830, Tp5g06990, Tp5g16230, Tp1g08350,
Tp4g05550, Tp1g02530, Tp5g13150, Tp4g16990, Tp6g18460, Tp4g19570, Tp6g18910, Tp4g13800, Tp7g18510, Tp3g21180, Tp1g09590, Tp4g13760, Tp6g34570, Tp2g07380, Tp6g35780, Tp2g16210, Tp4g28750, Tp2g12100, Tp3g21140, Tp6g13100, Tp7g22410, Tp6g01990, Tp7g33280, Tp3g18450, Tp4g28920,
Tp7g25650, Tp7g25660, Tp1g13270, Tp3g11900, Tp2g28880, Tp5g08140, Tp7g31750, Tp1g15810, Tp5g21520
